# Nonribosomal peptide structures - Bordetella bronchialis
KEGG pathway bbro01054
Organism: Bordetella bronchialis (Prokaryotes > Bacteria > Betaproteobacteria > Bordetella)
Derived from the reference map by orthology, which does not show that the pathway is active here.
Class: Metabolism > Metabolism of terpenoids and polyketides

[Genes]
* BAU06_11795: glutamate racemase [K01779; EC 5.1.1.13]

[Compounds on the reference map, across all species]
L-Serine; Viomycin; Bleomycin B2; Microcystin LR; Gramicidin S; Pristinamycin IA; Mycosubtilin; Tyrocidine; Fengycin; Surfactin; Lichenysin D; Iturin A; Bacillomycin D; Syringomycin; Bacitracin A; Aminomalonyl-[acp]; Colibactin
